Organism: Mus musculus
Source: Rat Genome Database disease ontology annotations
Evidence codes: ISO sequence orthology

Genes annotated directly (1):
- Ptx3 (pentraxin related gene): severity, ISO PMID:26880104

Disease: necrotizing soft tissue infection
A bacterial infection of any layer within the soft tissue compartments associated with necrosis. The condition is often accompanied by septic shock, and the extensive inflammatory response is thought to be a primary cause of mortality.
Identifier: DOID:9000992
Synonyms: NSTI
Parent terms: is a Soft Tissue Infections
